# Sulfur relay system - Mycobacteroides chelonae
KEGG pathway mche04122
Organism: Mycobacteroides chelonae (Prokaryotes > Bacteria > Actinomycetota > Mycobacteroides)
Projected from a reference pathway through KEGG orthologs, so not all of it need apply to this organism.
Only part of this genome's gene assignments is listed here.
Class: Genetic Information Processing > Folding, sorting and degradation

Interactions and regulation (reference wiring, genes placed by orthology)
  Key: -> activation, -| inhibition, => induced expression, =| repressed expression, --- binding, -+- dissociation, ..> indirect effect, -/- lost interaction, ... state change.
  BB28_16930 [iscS] -> BB28_03560 [TST]
  BB28_16930 [iscS] -> BB28_18045 [moeZR]

Genes
  BB28_16925: tRNA-uridine 2-sulfurtransferase [K00566; EC 2.8.1.13]
  BB28_03560: thiosulfate sulfurtransferase [K01011; EC 2.8.1.1, 2.8.1.2]
  BB28_21730: sulfur carrier protein [K03154]
  BB28_04055: molybdopterin synthase catalytic subunit [K03635; EC 2.8.1.12]
  BB28_04045: cyclic pyranopterin monophosphate synthase [K03637; EC 4.6.1.17]
  BB28_04085: GTP 3',8-cyclase [K03639; EC 4.1.99.22]
  BB28_16930: cysteine desulfurase [K04487; EC 2.8.1.7]
  BB28_07360: [CysO sulfur-carrier protein]-S-L-cysteine hydrolase [K21140; EC 3.13.1.6]
  BB28_18045: sulfur-carrier protein adenylyltransferase/sulfurtransferase [K21147; EC 2.7.7.80, 2.7.7.-, 2.8.1.11, 2.8.1.-]
  cysM (BB28_07370): [CysO sulfur-carrier protein]-thiocarboxylate-dependent cysteine synthase [K21148; EC 2.5.1.113]
